Organism: Nitrosomonas ureae. Proteins placed by automatic annotation (unreviewed entries).

Sub-pathway: D-alanine from L-alanine
Step 1 of 1: alanine racemase (EC 5.1.1.1). Genes: SAMN05216406_104109 (A0A0S3AG11)
  L-alanine = D-alanine [RHEA:20249]

Pathway: D-alanine biosynthesis (amino-acid biosynthesis) in Nitrosomonas ureae.
